Glycine cleavage in Mariniplasma anaerobium Mahy22

Genome GCF_016865445.1 (Mycoplasmota); 5 of 5 orthologous groups present.

- GcvP1, Glycine cleavage system protein P (pyridoxal-binding), N-terminal domain (COG0403; EC 1.4.4.2): MPAN_RS02590 (WP_176238457.1, 437 aa)
- GcvP2, Glycine cleavage system protein P (pyridoxal-binding), C-terminal domain (COG1003; EC 1.4.4.2): MPAN_RS02585 (WP_176238456.1, 482 aa)
- GcvT, Glycine cleavage system protein T (aminomethyltransferase) (COG0404; EC 2.1.2.10): MPAN_RS02600 (WP_176238459.1, 362 aa)
- GcvH, Glycine cleavage system protein H (lipoate-binding) (COG0509): MPAN_RS02595 (WP_176238458.1, 122 aa)
- Lpd, Dihydrolipoyl dehydrogenase (COG1249; EC 1.8.1.4): MPAN_RS08360 (WP_176239399.1, 456 aa)
